Organism: Iodobacter fluviatilis. Proteins placed by automatic annotation (unreviewed entries).

Sub-pathway: UDP-N-acetyl-alpha-D-glucosamine from N-acetyl-alpha-D-glucosamine 1-phosphate
Step 1 of 1: UDP-N-acetylglucosamine diphosphorylase (EC 2.7.7.23); glucosamine-1-phosphate N-acetyltransferase (EC 2.3.1.157). Genes: glmU (C1H71_08955, A0A7G3G8K4)
  N-acetyl-alpha-D-glucosamine 1-phosphate + UTP + H(+) = UDP-N-acetyl-alpha-D-glucosamine + diphosphate [RHEA:13509]
  alpha-D-glucosamine 1-phosphate + acetyl-CoA = N-acetyl-alpha-D-glucosamine 1-phosphate + CoA + H(+) [RHEA:13725]

Pathway: UDP-N-acetyl-alpha-D-glucosamine biosynthesis (nucleotide-sugar biosynthesis) in Iodobacter fluviatilis.
